IMP biosynthesis via salvage pathway in Spirosoma radiotolerans

Class: Purine metabolism. Proteins placed by automatic annotation (unreviewed entries).

Sub-pathway: IMP from hypoxanthine
Step 1 of 1: hypoxanthine phosphoribosyltransferase (EC 2.4.2.8). Genes: SD10_25900 (A0A0E4A1B2)
  IMP + diphosphate = hypoxanthine + 5-phospho-alpha-D-ribose 1-diphosphate [RHEA:17973]
  GMP + diphosphate = guanine + 5-phospho-alpha-D-ribose 1-diphosphate [RHEA:25424]
